Pathway: Carbon fixation in photosynthetic organisms - Mesorhizobium maamorense
KEGG pathway meor00710
Organism: Mesorhizobium maamorense (Prokaryotes > Bacteria > Alphaproteobacteria > Mesorhizobium)
Projected from a reference pathway through KEGG orthologs, so not all of it need apply to this organism.
Only part of this genome's gene assignments is listed here.
Class: Metabolism > Energy metabolism

Reactions
- 3-Phospho-D-glyceroyl phosphate => D-Glyceraldehyde 3-phosphate. D-Glyceraldehyde 3-phosphate + Orthophosphate + NAD+ <=> 3-Phospho-D-glyceroyl phosphate + NADH + H+ (R01061, EC 1.2.1.12). Catalysed by glyceraldehyde 3-phosphate dehydrogenase (phosphorylating): gap (ACIU1A_25285).
- D-Glyceraldehyde 3-phosphate <=> Glycerone phosphate (R01015, EC 5.3.1.1). Catalysed by triosephosphate isomerase (TIM): tpiA (ACIU1A_11335).
- D-Fructose 1,6-bisphosphate => D-Fructose 6-phosphate. D-Fructose 1,6-bisphosphate + H2O <=> D-Fructose 6-phosphate + Orthophosphate (R00762, EC 3.1.3.11). Catalysed by fructose-1,6-bisphosphatase II / sedoheptulose-1,7-bisphosphatase: glpX (ACIU1A_12545).
- D-Erythrose 4-phosphate + D-Fructose 6-phosphate => Sedoheptulose 7-phosphate + D-Glyceraldehyde 3-phosphate. Sedoheptulose 7-phosphate + D-Glyceraldehyde 3-phosphate <=> D-Erythrose 4-phosphate + D-Fructose 6-phosphate (R08575, EC 2.2.1.2). Catalysed by transaldolase: fsa (ACIU1A_26380).
- Sedoheptulose 1,7-bisphosphate => Sedoheptulose 7-phosphate. Sedoheptulose 1,7-bisphosphate + H2O <=> Sedoheptulose 7-phosphate + Orthophosphate (R01845, EC 3.1.3.11, 3.1.3.37). Catalysed by fructose-1,6-bisphosphatase II / sedoheptulose-1,7-bisphosphatase: glpX.
- D-Ribose 5-phosphate <=> D-Ribulose 5-phosphate (R01056, EC 5.3.1.6). Catalysed by ribose 5-phosphate isomerase A: rpiA (ACIU1A_11125).
- Oxaloacetate => (S)-Malate. (S)-Malate + NAD+ <=> Oxaloacetate + NADH + H+ (R00342, EC 1.1.1.37). Catalysed by malate dehydrogenase: mdh (ACIU1A_26620).
- Pyruvate => Phosphoenolpyruvate. ATP + Pyruvate + Orthophosphate <=> AMP + Phosphoenolpyruvate + Diphosphate (R00206, EC 2.7.9.1). Catalysed by pyruvate, orthophosphate dikinase: ppdK (ACIU1A_06160).
- Oxaloacetate => Phosphoenolpyruvate. ATP + Oxaloacetate <=> ADP + Phosphoenolpyruvate + CO2 (R00341, EC 4.1.1.49). Catalysed by phosphoenolpyruvate carboxykinase (ATP): ACIU1A_29765.
